Organism: Capsella grandiflora
Source: CgrandifloraCyc enzyme list, placed on PMN pathways by enzyme name (computationally predicted pathway/genome database)

Reaction steps:
1. L-aspartate + ATP => L-aspartyl-4-phosphate + ADP (EC 2.7.2.4)
   enzyme: aspartate kinase, encoded by Cagra.1561s0062, Cagra.3166s0012, Cagra.3262s0024, Cagra.0596s0020, Cagra.1508s0072
2. L-aspartyl-4-phosphate + NADPH + H+ <=> L-aspartate 4-semialdehyde + phosphate + NADP+ (EC 1.2.1.11)
   enzyme: aspartate-semialdehyde dehydrogenase, encoded by Cagra.3501s0012
3. pyruvate + L-aspartate 4-semialdehyde => (2S,4S)-4-hydroxy-2,3,4,5-tetrahydrodipicolinate + H2O + H+ (EC 4.3.3.7)
   enzyme: 4-hydroxy-tetrahydrodipicolinate synthase, encoded by Cagra.3373s0053, Cagra.0698s0019
4. (2S,4S)-4-hydroxy-2,3,4,5-tetrahydrodipicolinate + NAD(P)H + H+ => (S)-2,3,4,5-tetrahydrodipicolinate + NAD(P)+ + H2O (EC 1.17.1.8)
   enzyme: 4-hydroxy-tetrahydrodipicolinate reductase, encoded by Cagra.1517s0033, Cagra.0094s0020, Cagra.3527s0058
5. (S)-2,3,4,5-tetrahydrodipicolinate + L-glutamate + H2O + H+ <=> L,L-diaminopimelate + 2-oxoglutarate (EC 2.6.1.83)
   enzyme: L,L-diaminopimelate aminotransferase, encoded by Cagra.11658s0002, Cagra.10221s0009, Cagra.26968s0001
6. L,L-diaminopimelate => meso-diaminopimelate (EC 5.1.1.7)
   enzyme: diaminopimelate epimerase, encoded by Cagra.0612s0084
7. meso-diaminopimelate + H+ => L-lysine + CO2 (EC 4.1.1.20)
   enzyme: diaminopimelate decarboxylase, encoded by Cagra.12271s0001, Cagra.9801s0020

Genes (17): Cagra.1561s0062, Cagra.3166s0012, Cagra.3262s0024, Cagra.0596s0020, Cagra.1508s0072, Cagra.3501s0012, Cagra.3373s0053, Cagra.0698s0019, Cagra.1517s0033, Cagra.0094s0020, Cagra.3527s0058, Cagra.11658s0002, Cagra.10221s0009, Cagra.26968s0001, Cagra.0612s0084, Cagra.12271s0001, Cagra.9801s0020

Pathway name: L-lysine biosynthesis VI

Identifier: PWY-5097
Pathway class: L-lysine Biosynthesis
Part of: superpathway of L-lysine, L-threonine and L-methionine biosynthesis II
Evidence in the reference record: computational

Summary (from the reference record of this pathway):
Lysine biosynthesis in plants was thought to be identical to the prokaryotic DAP (diaminopimelate) pathway that uses N-succinylated intermediates [PMID 15652176] (See L-lysine biosynthesis I in MetaCyc). However the Arabidopsis genome does not contain a tetrahydrodipicolinate succinylase homolog catalyzing reaction EC 2.3.1.117. Further more, the Arabidopsis homologs of N-succinyldiaminopimelate-aminotransferase and N-succinyl-L-diaminopimelate desuccinylase, catalyzing the consequent steps 2.6.1.17 and 3.5.1.18, respectively, are not likely to function in lysine biosynthesis[PMID 15652176]. It suggested that plants may synthesize lysine via an enzyme that by pass the three reactions by directly converting tetrahydrodipicolinate to L,L-diaminopimelate. An recent article by Hudson and colleagues [PMID 16361515] indeed demonstrated that Arabidopsis has an functional L,L-diaminopimelate aminotransferase that fulfills the catalytic activity. In addition, this enzymatic activity was detected in several other plant species including soybean, spinach, and moss (P. patens) [PMID 16361515]. The Arabidopsis enzyme catalyzes a reversible reaction. Although the forward reaction towards lysine biosynthesis is unfavorable, the enzyme was shown to be involved in lysine biosynthesis under physiological conditions by functional complementation of the E.coli lysine biosynthesis double mutant of dapD and dapE. The first committed enzyme of lysine biosynthesis, dihydrodipicolinate synthase, is feedback regulated by lysine[PMID 8000011]. Its catalyzed reaction is the rate-limiting step for lysine biosynthesis. L,L-diaminopimelate aminotransferase may impose another regulation point of lysine biosynthesis. Using maize cultured embryo cells, it was shown that the overall rate of lysine synthesis is in the same range of the forward reaction catalyzed by L,L-diaminopimelate aminotransferase [PMID 16361515]. Lysine biosynthesis occurs within chloroplasts. No evidence exists for extra plastidic location of the pathway [PMID 15652176]. General Background Several pathways have been recognized in bacteria, most algae, fungi and higher plants for the biosynthesis of lysine. They are divided into two groups - the diaminopimelate (DAP) pathways, and the L-2-aminoadipate (AAA) pathways. In the pathways that belong to the DAP group, lysine is produced from aspartate (along with methionine, threonine and isoleucine). All of these pathways share the upper segments, which include the four steps required for conversion of L-aspartate to (S)-2,3,4,5-tetrahydrodipicolinate. They also share the last step, which is the conversion of the intermediate meso-diaminopimelate (D,L-DAP, or meso-DAP) to lysine. However, these pathways differ in the routes leading from (S)-2,3,4,5-tetrahydrodipicolinate to meso-diaminopimelate. The four variations include: (I) the succinylase variant (see L-lysine biosynthesis I), which involves succinylated intermediates. In this route (S)-2,3,4,5-tetrahydrodipicolinate is coverted to meso-diaminopimelate in four enzymatic steps. (II) the acetylase variant (see L-lysine biosynthesis II), which involves acetylated intermediates. This route also involves four enzymatic steps for the conversion of (S)-2,3,4,5-tetrahydrodipicolinate to meso-diaminopimelate. (III) the dehydrogenase variant (see L-lysine biosynthesis III), in which (S)-2,3,4,5-tetrahydrodipicolinate is converted to meso-diaminopimelate in a single enzymatic step. (IV) the diaminopimelate-aminotransferase variant (see L-lysine biosynthesis VI), in which (S)-2,3,4,5-tetrahydrodipicolinate is converted to meso-diaminopimelate in two steps. (VI) the L,L-diaminopimelate aminotransferase variant (this pathway), in which (S)-2,3,4,5-tetrahydrodipicolinate is converted to L,L-diaminopimelate in a single step. In addition to lysine, the pathways in this group also produce meso-DAP, which is an important metabolite on its own (for example, as a constituent of bacterial cell wall peptidoglycan). The two other pathways belong to the L-2-aminoadipate group. They are found in organisms that have no requirement for meso-DAP, as it is not a component of their cell walls. These pathways also share the first segments, leading to the synthesis of the intermediate α-aminoadipate. However, in yeast and fungi, as well as Euglena, the pathway continues with the key enzyme α-aminoadipate reductase, leading to the intermediate saccharopine (see L-lysine biosynthesis IV), while in prokaryotes the pathway continues in a path similar to bacterial arginine biosynthesis (see L-lysine biosynthesis V). Most of the bacteria which have been investigated in detail appear to utilize only one of these pathways [PMID 1906065]. A few exceptions include Paenibacillus macerans, in which variants (II) and (III) seem to coexist, and Corynebacterium glutamicum, in which variant (I) and (III) coexist [PMID 1906065]. Lysine is one of the 10 essential amino acids that mammals are unable to synthesize, and must therefore acquire in their diets.
